Glycogen metabolism in Powellomyces hirtus

Class: Glycan biosynthesis. Proteins placed by automatic annotation (unreviewed entries).

Other members. Genes: PhCBS80983_g04610 (A0A507DZT5)
